Organism: Vreelandella glaciei. Proteins placed by automatic annotation (unreviewed entries).

Sub-pathway: UDP from UMP (UMPK route)
Step 1 of 1: UMP kinase (EC 2.7.4.22). Genes: pyrH (HZS80_05120, A0A7Z0LR38)
  UMP + ATP = UDP + ADP [RHEA:24400]

Sub-pathway: CTP from UDP
Step 2 of 2: CTP synthase (glutamine hydrolyzing) (EC 6.3.4.2). Genes: pyrG (HZS80_14500, A0A7Z0LUM5)
  UTP + L-glutamine + ATP + H2O = CTP + L-glutamate + ADP + phosphate + 2 H(+) [RHEA:26426]
  UTP + NH4(+) + ATP = CTP + ADP + phosphate + 2 H(+) [RHEA:16597]
  L-glutamine + H2O = L-glutamate + NH4(+) [RHEA:15889]

Pathway: CTP biosynthesis via de novo pathway (pyrimidine metabolism) in Vreelandella glaciei.
